Organism: Vaccinium macrocarpon
Source: MapMan bin assignment (PLAZA 5.0)

Polypeptide (1):
vmacro17939

CEP-receptor kinase (3):
vmacro04616, vmacro21382, vmacro00972

Polypeptide (1):
vmacro14972

MapMan bin: Nutrient uptake > nitrogen assimilation > systemic nitrogen signalling
Identifier: 25.1.1
Parent bin: Nutrient uptake > nitrogen assimilation
Child terms with annotated genes: Nutrient uptake > nitrogen assimilation > systemic nitrogen signalling > signalling polypeptide (CEP) (1); Nutrient uptake > nitrogen assimilation > systemic nitrogen signalling > CEP-receptor kinase (CEPR) (3); Nutrient uptake > nitrogen assimilation > systemic nitrogen signalling > signalling polypeptide (CEPD) (1)
